DNA damage response
Allium sativum, MapMan bin assignment (PLAZA 5.0)

Identifier: 14
Child terms with annotated genes: DNA damage response > DNA damage sensing and signalling (9); DNA damage response > DNA-protein crosslink (DPC) repair (3); DNA damage response > DNA repair polymerase activities (8); DNA damage response > homologous recombination repair (HR) (41); DNA damage response > nonhomologous end-joining (NHEJ) repair (7); DNA damage response > base excision repair (BER) (25); DNA damage response > nucleotide excision repair (NER) (37); DNA damage response > mismatch repair (MMR) (7); DNA damage response > interstrand crosslink (ICL) repair (3); DNA damage response > photoreactivation (2)

DNA damage response > DNA damage sensing and signalling (9):
- Asa6G02263
- Asa6G02618
- Asa8G03410
- Asa8G04758
- Asa6G05207
- Asa7G04666
- Asa4G03102
- Asa6G06610
- Asa5G01557

DNA damage response > DNA-protein crosslink (DPC) repair (3):
Asa5G04078, Asa7G07250, Asa6G03239

DNA damage response > DNA repair polymerase activities (8):
Asa2G02604, Asa4G04205, Asa5G02059, Asa6G02466, Asa7G03763, Asa7G06153, Asa8G00991, Asa8G00993

DNA damage response > homologous recombination repair (HR) (41):
Asa0G05220, Asa1G01357, Asa1G01448, Asa1G03032, Asa2G02992, Asa2G03406, Asa2G05217, Asa2G05218, Asa2G05219, Asa2G05518, Asa2G05610, Asa2G05983, Asa2G06948, Asa2G07340, Asa3G02138, Asa3G02139, Asa3G03511, Asa3G03512, Asa3G03515, Asa4G00405, Asa4G00454, Asa5G01719, Asa6G00192, Asa6G01528, Asa6G01755,
Asa6G02635, Asa6G03581, Asa6G04355, Asa6G04698, Asa7G00015, Asa7G02122, Asa7G02365, Asa7G04265, Asa7G06237, Asa7G07449, Asa7G07654, Asa7G07657, Asa8G02703, Asa8G02740, Asa8G03209, Asa8G04141

DNA damage response > nonhomologous end-joining (NHEJ) repair (7):
Asa0G04214 Asa3G03586 Asa5G00982 Asa6G00158 Asa7G01653 Asa7G02543 Asa7G05625

DNA damage response > base excision repair (BER) (25):
Asa6G03968, Asa2G05725, Asa0G01012, Asa2G05723, Asa2G05630, Asa4G06294, Asa8G03934, Asa2G04335, Asa4G03198, Asa2G05730, Asa6G03177, Asa2G04332, Asa2G04333, Asa7G05308, Asa7G05821, Asa2G05732, Asa7G07211, Asa2G05719, Asa4G02908, Asa5G01473, Asa2G04334, Asa1G00299, Asa5G05999, Asa0G03949, Asa5G01510

DNA damage response > nucleotide excision repair (NER) (37):
- Asa7G03218
- Asa2G04911
- Asa8G03250
- Asa3G03497
- Asa3G04217
- Asa0G03628
- Asa5G03810
- Asa7G02325
- Asa1G04009
- Asa4G06104
- Asa6G04448
- Asa1G00729
- Asa3G04634
- Asa3G03662
- Asa1G02257
- Asa1G02444
- Asa2G01731
- Asa7G01966
- Asa6G05930
- Asa4G04102
- Asa7G05011
- Asa0G03084
- Asa7G02470
- Asa1G04677
- Asa0G05547
- Asa4G06009
- Asa7G00266
- Asa0G03467
- Asa3G00230
- Asa7G06540
- Asa1G02310
- Asa7G01396
- Asa8G00758
- Asa2G01329
- Asa7G02929
- Asa8G00957
- Asa3G01039

DNA damage response > mismatch repair (MMR) (7):
- Asa3G00014
- Asa8G01369
- Asa8G06061
- Asa6G03607
- Asa6G00725
- Asa6G04128
- Asa6G01736

DNA damage response > interstrand crosslink (ICL) repair (3):
- Asa8G04272
- Asa5G01854
- Asa5G05866

DNA damage response > photoreactivation (2):
Asa0G04823, Asa7G00769
